# Riboflavin metabolism - Trachypithecus francoisi (Francois's langur)
KEGG pathway tfn00740
Organism: Trachypithecus francoisi (Francois's langur) (Eukaryotes > Animals > Mammals > Primates)
Projected from a reference pathway through KEGG orthologs, so not all of it need apply to this organism.
Class: Metabolism > Metabolism of cofactors and vitamins

## Reactions
- Riboflavin => FMN. ATP + Riboflavin <=> ADP + FMN (R00549, EC 2.7.1.26). Catalysed by riboflavin kinase: 117096440, RFK (117098449).
- FMN => FAD. ATP + FMN <=> Diphosphate + FAD (R00161, EC 2.7.7.2). Catalysed by FAD synthetase: FLAD1 (117075162).
- FMN => Riboflavin. FMN + H2O <=> Riboflavin + Orthophosphate (R00548, EC 3.1.3.2). Catalysed by tartrate-resistant acid phosphatase type 5: ACP5 (117074715); low molecular weight phosphotyrosine protein phosphatase: ACP1 (117062808); lysosomal acid phosphatase: ACP2 (117080147).
- Riboflavin => Reduced riboflavin. Reduced riboflavin + NADP+ <=> Riboflavin + NADPH + H+ (R05707, EC 1.5.1.30). Catalysed by biliverdin reductase / flavin reductase: BLVRB (117091948), 117092438.
- FAD => FMN. FAD + H2O <=> AMP + FMN (R00160, EC 3.6.1.9). Catalysed by ectonucleotide pyrophosphatase/phosphodiesterase family member 1/3: ENPP1 (117097526), ENPP3 (117097528).
- FAD => FADH2. FAD + NADPH + H+ <=> FADH2 + NADP+ (R09520, EC 1.5.1.30). Catalysed by biliverdin reductase / flavin reductase: BLVRB, 117092438.
